Redox homeostasis > tocopherol biosynthesis > phytyl-phosphate kinase (VTE6)
Eragrostis curvula, MapMan bin assignment (PLAZA 5.0)

Identifier: 10.6.8
Parent bin: Redox homeostasis > tocopherol biosynthesis

Genes assigned to this bin (2):
- EJB05_17124
- EJB05_52965
